Fatty acid elongation in unclassified Clostridiales 6 (metagenomic species pangenome msp_1078)
Subsystem of Gut microbiome atlas model msp_1078, a genome-scale metabolic model of unclassified Clostridiales 6 (metagenomic species pangenome msp_1078). It holds 14 reactions.
The model file names no subsystems; reactions are grouped by the subsystem or pathway that their identifiers have in BiGG, VMH, KEGG or MetaCyc, so a group may be only a fragment of its pathway.

1. Acetyl-CoA:acetyl-CoA C-acetyltransferase, EC 2.3.1.9, 2.3.1.16
   CoA + 3-Oxohexanoyl-CoA → Acetyl-CoA + Butyryl-CoA  (cytosol)

2. (S)-3-Hydroxydodecanoyl-CoA hydro-lyase, EC 4.2.1.17, 4.2.1.74
   (S)-3-Hydroxydodecanoyl-CoA ⇌ H2O + (2E)-Dodecenoyl-CoA  (cytosol)

3. (S)-3-Hydroxyhexadecanoyl-CoA:NAD+ oxidoreductase, EC 1.1.1.35, 1.1.1.211
   NAD + (S)-3-Hydroxyhexadecanoyl-CoA ⇌ NADH + H+ + 3-Oxopalmitoyl-CoA  (cytosol)

4. (S)-3-Hydroxyhexadecanoyl-CoA hydro-lyase, EC 4.2.1.17, 4.2.1.74
   (S)-3-Hydroxyhexadecanoyl-CoA ⇌ H2O + (2E)-Hexadecenoyl-CoA  (cytosol)

5. (S)-3-Hydroxytetradecanoyl-CoA hydro-lyase, EC 4.2.1.17, 4.2.1.74
   (S)-3-Hydroxytetradecanoyl-CoA ⇌ H2O + (2E)-Tetradecenoyl-CoA  (cytosol)

6. (S)-3-Hydroxydodecanoyl-CoA:NAD+ oxidoreductase, EC 1.1.1.35, 1.1.1.211
   NAD + (S)-3-Hydroxydodecanoyl-CoA ⇌ NADH + H+ + 3-Oxododecanoyl-CoA  (cytosol)

7. (S)-Hydroxydecanoyl-CoA hydro-lyase, EC 4.2.1.17, 4.2.1.74
   (S)-Hydroxydecanoyl-CoA ⇌ H2O + (2E)-Decenoyl-CoA  (cytosol)

8. (S)-Hydroxyoctanoyl-CoA:NAD+ oxidoreductase, EC 1.1.1.35, 1.1.1.211
   NADH + H+ + 3-Oxooctanoyl-CoA → NAD + (S)-Hydroxyoctanoyl-CoA  (cytosol)

9. (S)-Hydroxyoctanoyl-CoA hydro-lyase, EC 4.2.1.17, 4.2.1.74
   (S)-Hydroxyoctanoyl-CoA ⇌ H2O + (2E)-Octenoyl-CoA  (cytosol)

10. (S)-Hydroxyhexanoyl-CoA:NAD+ oxidoreductase, EC 1.1.1.35, 1.1.1.211
   NADH + H+ + 3-Oxohexanoyl-CoA → NAD + (S)-Hydroxyhexanoyl-CoA  (cytosol)

11. (S)-Hydroxyhexanoyl-CoA hydro-lyase, EC 4.2.1.17, 4.2.1.74
   (S)-Hydroxyhexanoyl-CoA ⇌ H2O + (2E)-Hexenoyl-CoA  (cytosol)

12. (3R)-3-Hydroxyacyl-CoA:NADP+ oxidoreductase, EC 1.1.1.36
   NADPH + H+ + 3-Oxoacyl-CoA → NADP + (R)-3-Hydroxyacyl-CoA  (cytosol)

13. (3S)-3-Hydroxyacyl-CoA hydro-lyase, EC 4.2.1.17, 4.2.1.74
   (S)-3-Hydroxyacyl-CoA ⇌ H2O + trans-2-Enoyl-CoA  (cytosol)

14. (S)-3-Hydroxytetradecanoyl-CoA:NAD+ oxidoreductase, EC 1.1.1.35, 1.1.1.211
   NAD + (S)-3-Hydroxytetradecanoyl-CoA ⇌ NADH + H+ + 3-Oxotetradecanoyl-CoA  (cytosol)